MapMan bin: Phytohormone action > abscisic acid > biosynthesis > xanthoxin oxidase molybdopterin sulfurase (ABA3)
Species: Spirodela polyrhiza
Database: MapMan bin assignment (MapMan store resource 545)
Identifier: 11.1.1.6
Parent bin: Phytohormone action > abscisic acid > biosynthesis

Genes assigned to this bin (1):
- spipo0g0041400
